N(7)-methylguanine-tRNA biosynthesis in Opitutus terrae PB90-1

Class: tRNA modification. Proteins placed by automatic annotation (unreviewed entries).

Member: tRNA (guanine(46)-N(7))-methyltransferase (EC 2.1.1.33). Genes: trmB (Oter_0882, B1ZWP3)
  guanosine(46) in tRNA + S-adenosyl-L-methionine = N(7)-methylguanosine(46) in tRNA + S-adenosyl-L-homocysteine [RHEA:42708]
